FMN biosynthesis in Amblyomma aureolatum

Class: Cofactor biosynthesis. Proteins placed by automatic annotation (unreviewed entries).

Sub-pathway: FMN from riboflavin (ATP route)
Step 1 of 1: riboflavin kinase (EC 2.7.1.26). Genes: A0A1E1WZS3
  riboflavin + ATP = FMN + ADP + H(+) [RHEA:14357]
